3-phosphoinositide biosynthesis

Organism: Brachypodium distachyon
Source: BrachypodiumCyc table of 20230103 (computationally predicted pathway/genome database)

Reaction steps:
1. a CDP-diacylglycerol + myo-inositol => a 1-phosphatidyl-1D-myo-inositol + CMP + H+ (EC 2.7.8.11; 2.7.8.11-RXN)
   enzyme: phosphatidylinositol synthase, encoded by Bradi1g46415, Bradi5g22340
2. a 1-phosphatidyl-1D-myo-inositol + ATP => a 1-phosphatidyl-1D-myo-inositol 3-phosphate + ADP + H+ (EC 2.7.1.137; 1-PHOSPHATIDYLINOSITOL-3-KINASE-RXN)
   enzyme: phosphatidylinositol 3-kinase, encoded by Bradi2g40030, Bradi3g20220
3. a 1-phosphatidyl-1D-myo-inositol 3-phosphate + ATP => 1-phosphatidyl-1D-myo-inositol 3,5-bisphosphate + ADP + H+ (EC 2.7.1.150; 2.7.1.150-RXN)
   enzyme: phosphatidylinositol-3-phosphate 5-kinase, encoded by Bradi1g44047, Bradi1g60357, Bradi2g56547, Bradi3g13177, Bradi3g36397, Bradi3g37350, Bradi5g27540
   follows step 4
4. 1-phosphatidyl-1D-myo-inositol 3,5-bisphosphate + H2O => a 1-phosphatidyl-1D-myo-inositol 3-phosphate + phosphate (EC 3.1.3; RXN-10938)
   enzyme: PI(3,5)P25'phosphatase, encoded by Bradi1g14370, Bradi1g46660, Bradi1g72490, Bradi2g27230, Bradi3g13330, Bradi3g60110
5. a 1-phosphatidyl-1D-myo-inositol + ATP => a 1-phosphatidyl-1D-myo-inositol 4-phosphate + ADP + H+ (EC 2.7.1.67; 1-PHOSPHATIDYLINOSITOL-KINASE-RXN)
   enzyme: phosphatidylinositol 4-kinase, encoded by Bradi1g11317, Bradi1g43570, Bradi2g10160, Bradi3g10620, Bradi3g38960, Bradi4g22690, Bradi4g32960, Bradi5g25500
   follows step 1
6. a 1-phosphatidyl-1D-myo-inositol 4-phosphate + ATP => a 1-phosphatidyl-1D-myo-inositol 4,5-bisphosphate + ADP + H+ (EC 2.7.1.68; 2.7.1.68-RXN)
   enzyme: phosphatidylinositol 4 phosphate 5 kinase, encoded by Bradi1g11040, Bradi1g11530, Bradi1g19050, Bradi1g29140, Bradi1g62037, Bradi1g62057, Bradi1g67420, Bradi3g33716, Bradi3g38270, Bradi3g56070, Bradi4g26530, Bradi4g31970, Bradi4g37530, Bradi4g43037
7. a 1-phosphatidyl-1D-myo-inositol 4,5-bisphosphate + ATP => 1-phosphatidyl-1D-myo-inositol 3,4,5-trisphosphate + ADP + H+ (EC 2.7.1.153; 2.7.1.153-RXN)
   no enzyme is linked to this step in the database
8. a 1-phosphatidyl-1D-myo-inositol 4-phosphate + ATP => a 1-phosphatidyl-1D-myo-inositol 3,4-bisphosphate + ADP + H+ (EC 2.7.1.154; 2.7.1.154-RXN)
   no enzyme is linked to this step in the database
   follows step 5

Genes (39): Bradi1g46415, Bradi5g22340, Bradi2g40030, Bradi3g20220, Bradi1g44047, Bradi1g60357, Bradi2g56547, Bradi3g13177, Bradi3g36397, Bradi3g37350, Bradi5g27540, Bradi1g14370, Bradi1g46660, Bradi1g72490, Bradi2g27230, Bradi3g13330, Bradi3g60110, Bradi1g11317, Bradi1g43570, Bradi2g10160, Bradi3g10620, Bradi3g38960, Bradi4g22690, Bradi4g32960, Bradi5g25500, Bradi1g11040, Bradi1g11530, Bradi1g19050, Bradi1g29140, Bradi1g62037, Bradi1g62057, Bradi1g67420, Bradi3g33716, Bradi3g38270, Bradi3g56070, Bradi4g26530, Bradi4g31970, Bradi4g37530, Bradi4g43037

Identifier: PWY-6352
Synonyms: phosphatidylinositol-3,4-bisphosphate biosynthesis; phosphatidylinositol 3-phosphate biosynthesis; phosphatidylinositol-3,4,5-triphosphate biosynthesis
Pathway class: Phospholipid Biosynthesis
Linked pathways: myo-inositol -> myo-inositol biosynthesis
Evidence in the reference record: computational

Summary (from the reference record of this pathway):
Phosphoinositides play a key role in signal transduction in the eukaryotic cell, transmitting signals from the cell surface to modulate intracellular processes. One well known phosphoinositide pathway produces the secondary messengers D-myo-inositol (1,4,5)-trisphosphate and diacylglycerol and is described in D-myo-inositol (1,4,5)-trisphosphate biosynthesis.

The 3-phosphoinositide pathway described here is another one of the major pathways of intracellular signal transduction. At the center of this pathway are the phosphatidylinositol 3-kinases (PI 3-kinases), enzymes that produce the monophosphate phosphatidylinositol 3-phosphate, the bisphosphate phosphatidylinositol 3,4-bisphosphate and the trisphosphate phosphatidylinositol 3,4,5-trisphosphate, all important compounds in signaling cascades that influences a wide variety of cellular functions.

The 3-phosphoinositide pathway has been implicated in growth factor-dependent mitogenesis, membrane ruffling and glucose uptake, cell proliferation, oncogenic transformation, cell survival, cell migration, and intracellular protein trafficking. [PMID 8086005]. Some of the products of the PI 3-kinases, namely phosphatidylinositol 3,4-bisphosphate and the trisphosphate phosphatidylinositol 3,4,5-trisphosphate, are almost absent in quiescent cells but are produced rapidly upon stimulation by a variety of factors, suggesting a likely function as second messengers. In addition, these compounds do not seem to be substrates for phospholipases C [PMID 2553693], and it has been proposed that they may act via the activation of certain protein kinases such as Akt/RAC/PKB and certain protein kinase C isoforms [PMID 8181054, 7798235].

The enzymes responsible for the generation of 3' phosphoinositides, phosphatidylinositol 3-kinases, have been assigned to three classes based on structural similarity, substrate specificity, and probable mechanism of activation [PMID 9247130].

Class I is composed of heterodimeric enzymes, each containing one catalytic subunit, encoded by PIK3CA, PIK3CB, PIK3CG or PIK3CD, and one regulatory subunit, encoded by PIK3R1, PIK3R2, PIK3R3, PIK3R5 or PIK3R6. Even though all class I enzymes can phosphorylate in vitro phosphatidylinositol, a 1-phosphatidyl-1D-myo-inositol 4-phosphate and a 1-phosphatidyl-1D-myo-inositol 4,5-bisphosphate, only the later is beleived to be the in vivo substrate (EC 2.7.1.153).

Class II enzymes are monomeric proteins that are distinguished by a carboxy-terminal C2 (CalB) Ca2+-binding domain [PMID 9632630], and are encoded by PIK3C2A, PIK3C2B and PIK3C2G. They accept several types of substrates, and are the only mammalian enzyme thought to catalyze EC 2.7.1.154.

Class III enzymes are heterodimeric, composed of a catalytic subunit (PIK3C3) and a regulatory subunit (PIK3R4). These enzymes, which are homologs of the yeast Vps34p protein, can only phosphorylate an L-1-phosphatidyl-inositol (EC 2.7.1.137).
